Lipopolysaccharide biosynthesis in Ochrobactrum quorumnocens

Class: Bacterial outer membrane biogenesis. Proteins placed by automatic annotation (unreviewed entries).

Member: 3-deoxy-8-phosphooctulonate synthase (EC 2.5.1.55). Genes: kdsA (F3W84_12245, A0A248UH94)
  D-arabinose 5-phosphate + phosphoenolpyruvate + H2O = 3-deoxy-alpha-D-manno-2-octulosonate-8-phosphate + phosphate [RHEA:14053]
